EMBL GEMs Bacillus campisalis SA2 6: genome-scale metabolic model of Bacillus campisalis SA2 6
Built automatically with CarveMe from the RefSeq genome (Machado et al. 2018, PMID 30192979).

The model has 1681 reactions, 1153 metabolites and 1050 genes. Metabolites by compartment: cytosol 793, extracellular space 200, periplasm 160.
The model file names no subsystems; reactions are grouped by the subsystem or pathway that their identifiers have in BiGG, VMH, KEGG or MetaCyc, so a group may be only a fragment of its pathway.

Subsystems (reactions, genes):
- Exchange and demand reactions: 202, 0
- Transport: 117, 137
- Cofactor and Prosthetic Group Biosynthesis: 116, 116
- Alternate Carbon Metabolism: 108, 111
- Transport, Inner Membrane: 107, 68
- Cell Envelope Biosynthesis: 94, 42
- Nucleotide Salvage Pathway: 93, 59
- Transport, Outer Membrane Porin: 73, 1
- Glycerophospholipid metabolism: 71, 13
- Membrane Lipid Metabolism: 48, 32
- Transport, extracellular: 39, 46
- Inorganic Ion Transport and Metabolism: 39, 18
- Arginine and proline metabolism: 31, 39
- Amino acids and related molecules: 25, 23
- Reactions with no subsystem: 24, 25
- Purine and Pyrimidine Biosynthesis: 21, 26
- Valine, leucine, and isoleucine metabolism: 19, 21
- Transport, Outer Membrane: 19, 1
- Glycolysis / Gluconeogenesis: 19, 31
- Tyrosine, Tryptophan, and Phenylalanine Metabolism: 19, 22
- Oxidative Phosphorylation: 19, 22
- Methionine Metabolism: 18, 12
- Carbohydrates and related molecules: 15, 13
- Threonine and Lysine Metabolism: 14, 25
- Nucleotides and nucleic acids: 13, 8
- Cysteine Metabolism: 13, 20
- Murein Recycling: 12, 8
- Citric Acid Cycle: 11, 16
- Glycine and Serine Metabolism: 11, 16
- Histidine metabolism: 11, 15
- Murein Biosynthesis: 11, 5
- Pyruvate metabolism: 10, 15
- Pentose phosphate pathway: 10, 16
- Folate Metabolism: 9, 11
- Alanine and Aspartate Metabolism: 9, 14
- Phosphate and sulfur: 8, 3
- Anaplerotic Reactions: 8, 9
- Valine, leucine and isoleucine degradation: 7, 9
- Lipids: 6, 7
- Lysine metabolism: 6, 3
- Aromatic Compounds Degradation, B Ketoadipate pathway: 5, 1
- Purine metabolism: 5, 6
- Starch and sucrose metabolism: 5, 5
- Glutamate metabolism: 5, 6
- Nucleotide Metabolism: 4, 4
- TCA cycle: 4, 5
- Amino Acid Metabolism: 4, 3
- Nitrogen metabolism: 4, 3
- Butanoate metabolism: 4, 5
- Coenzymes and prosthetic groups: 4, 3
- 4 hydroxyphenylacetate catabolism: 4, 4
- Membrane bioenergetics: 4, 9
- Pyrimidine metabolism: 4, 4
- Galactose metabolism: 4, 3
- Glyoxylate and dicarboxylate metabolism: 4, 8
- Glycolysis: 3, 2
- Tyrosine metabolism: 3, 3
- Fatty Acid Degradation: 3, 9
- Glycerolipid metabolism: 3, 6
- Sulfur metabolism: 3, 2
- Glycine, serine and threonine metabolism: 3, 5
- Aromatic Compound degradation: 3, 2
- Fatty Acid Metabolism: 3, 1
- Fatty acid activation: 3, 3
- Energy Metabolism: 3, 3
- Glyoxylate Metabolism: 3, 3
- Methylglyoxal Metabolism: 3, 7
- Glycine, serine, alanine, and threonine metabolism: 3, 3
- Central Metabolism: 3, 7
- NAD Metabolism: 3, 4
- Vitamins and Cofactor Biosynthesis: 2, 2
- Propanoate metabolism: 2, 4
- Nucleotides: 2, 2
- Thiamine metabolism: 2, 1
- Alternate Carbon and Nitrogen source, Amines and Polyamines Metabolism: 2, 3
- Aromatic Compounds Degradation, Toluene Pathway: 2, 2
- Other Amino Acid Metabolism: 2, 2
- cyanophycin metabolism: 2, 2
- Secondary transporters: 2, 2
- Folate biosynthesis: 2, 2
- Riboflavin metabolism: 2, 3
- Fructose and mannose metabolism: 2, 3
- Putative Transporters: 2, 1
- Channel-type facilitator: 2, 7
- Biomass and maintenance functions: 2, 3
- Xylan Metabolism: 2, 1
- Ubiquinone and other terpenoid-quinone biosynthesis: 1, 1
- Benzoate degradation: 1, 3
- Vitamins & Cofactor Biosynthesis: 1, 2
- Alternate Carbon, Butanediol Metabolism: 1, 3
- Pyruvate Met: 1, 1
- Purine metabolism (De novo): 1, 2
- Stickland Reaction: 1, 1
- Redox Metabolism: 1, 3
- Phenylalanine, tyrosine and tryptophan biosynthesis: 1, 2
- Cellulose Metabolism: 1, 0
- Methane metabolism: 1, 4
- Wood Ljungadhl Pathway: 1, 2
- Respiratory chain: 1, 0
- One carbon pool by folate: 1, 1
- Glutathione metabolism: 1, 1
- Nitrite metabolism: 1, 1
- Terpenoid backbone biosynthesis: 1, 2
- Photosynthesis: 1, 1
- Inositol phosphate metabolism: 1, 1
- 1 2 Propanediol Catabolism: 1, 1
- Inositol Metabolism: 1, 1
- Nicotinate and nicotinamide metabolism: 1, 1
- Other: 1, 0
- Nitrate Reduction Pathway: 1, 0
- Respiration: 1, 1
- Starch metabolism: 1, 1
- Vitamin B6 metabolism: 1, 0
- Raffinose Metabolism: 1, 1
- Alanine, aspartate and glutamate metabolism: 1, 1
- Oxidoreduction of electron transfer metabolites: 1, 1
- SUCC transport: 1, 1
- Cofactor and Prosthetic Group Metabolism: 1, 3
- Tryptophan metabolism: 1, 2
- Aminosugar metabolism: 1, 3
- UREA CYCLE: 1, 7

Biomass reaction Biomass reaction: 0.000215957 10-Formyltetrahydrofolate + 0.497466 L-Alanine + 0.000215957 S-Adenosyl-L-methionine + 0.286451 L-Arginine + 0.233442 L-Asparagine + 0.233442 L-Aspartate + 52.4155 ATP + 0.00504062 Calcium + 0.00504062 Chloride + 0.000557809 Coenzyme A + 9.68419e-05 Co2+ + 0.129292 CTP + 0.000686609 Cu2+ + 0.0886878 L-Cysteine + 0.0253397 DATP + 0.0261638 DCTP + 0.0261638 DGTP + 0.0253397 DTTP + 0.000215957 Flavin adenine dinucleotide oxidized + 0.00650293 Fe2+ + 0.00756142 Fe3+ + 0.254849 L-Glutamine + 0.254849 L-Glutamate + 0.59329 Glycine + 0.208303 GTP + 47.0666 H2O + 0.0917461 L-Histidine + 0.281354 L-Isoleucine + 0.189029 Potassium + 0.436303 L-Leucine + 0.332324 L-Lysine + 0.148832 L-Methionine + 0.00840103 Magnesium + 0.000215957 5,10-Methylenetetrahydrofolate + 0.000669178 Mn2+ + 9.68419e-05 Menaquinol 8 + 0.00177318 Nicotinamide adenine dinucleotide + 0.000432883 Nicotinamide adenine dinucleotide phosphate + 0.179414 L-Phenylalanine + 0.214074 L-Proline + 0.000215957 Pyridoxal 5'-phosphate + 0.000215957 Riboflavin + 0.208977 L-Serine + 0.004201 Sulfate + 0.000215957 5,6,7,8-Tetrahydrofolate + 0.000215957 Thiamine diphosphate + 0.245675 L-Threonine + 0.0550478 L-Tryptophan + 0.133541 L-Tyrosine + 0.0968419 Undecaprenyl-diphospho-N-acetylmuramoyl-(N-acetylglucosamine)-L-ala-D-glu-meso-2,6-diaminopimeloyl-D-ala-D-ala + 0.139553 UTP + 0.409798 L-Valine + 0.000330231 Zinc => 52.2462 ADP + 52.2462 H+ + 52.242 Phosphate + 0.749462 Diphosphate